3-deoxy-D-manno-octulosonate biosynthesis in Pseudoalteromonas denitrificans DSM 6059

Class: Carbohydrate biosynthesis. Proteins placed by automatic annotation (unreviewed entries).

Sub-pathway: 3-deoxy-D-manno-octulosonate from D-ribulose 5-phosphate
Step 2 of 3: 3-deoxy-8-phosphooctulonate synthase (EC 2.5.1.55). Genes: kdsA (SAMN02745724_04845, A0A1I1TBW4)
  D-arabinose 5-phosphate + phosphoenolpyruvate + H2O = 3-deoxy-alpha-D-manno-2-octulosonate-8-phosphate + phosphate [RHEA:14053]
